PpGpp biosynthesis in Streptococcus viridans

Class: Purine metabolism. Proteins placed by automatic annotation (unreviewed entries).

Sub-pathway: ppGpp from GTP
Step 1 of 2: GTP diphosphokinase (EC 2.7.6.5). Genes: relA_1 (NCTC3166_00313, A0A447Z2J9)
  GTP + ATP = guanosine 3'-diphosphate 5'-triphosphate + AMP [RHEA:22088]

Not placed at a step:
Other members. Genes: relA_2 (NCTC3166_00998, A0A3S4PZT2)
